# Penicillium caseifulvum ITEM 15300 v1.0 (Pcas15300_1)

Carbohydrate-active enzymes of this genome, by CAZy family (JGI protein ids).
Taxonomy ID: 293374
Lineage: cellular organisms; Eukaryota; Opisthokonta; Fungi; Dikarya; Ascomycota; saccharomyceta; Pezizomycotina; leotiomyceta; Eurotiomycetes; Eurotiomycetidae; Eurotiales; Aspergillaceae; Penicillium
PMID: 37803441
Glycoside Hydrolases (GH) in 269 proteins; GlycosylTransferases (GT) in 117 proteins; Polysaccharide Lyases (PL) in 10 proteins; Carbohydrate Esterases (CE) in 20 proteins; Auxiliary Activitys (AA) in 55 proteins; Carbohydrate-Binding Modules (CBM) in 72 proteins

GH1
  319228
  325449
  331603
  318968
GH2
  331328
  145405
  326211
  295336
  272067
  317904
  126365
  310708
  286486
  312511
GH3
  175630
  333407
  296475
  301684
  309518
  290404
  270864
  308659
  332211
  330658
  287564
  289603
  157516
  319851
  295768
  23085
  276223
  297023
  275348
GH5
  321400
  324311
  312374
  320634
  171704
  279260
  326733
  270233
  289409
  334293
  332805
  262760
GH5+CBM1
  319196
  297485
GH6
  219719
GH7
  278011
GH7+CBM1
  203977
GH10
  318160
  291058
GH10+CBM1
  322106
GH11
  227446
GH12
  324681
  331518
  269440
  314603
  313156
GH13
  288892
  304259
  281365
  300438
  291859
  327239
  293965
  280199
  293124
  300443
  326171
GH13+CBM20
  326542
GH13+GH133
  283651
GH13+GT5
  300429
  294412
  326808
  281373
GH15
  322748
  92207
GH15+CBM20
  316651
GH16
  112495
  287028
  321027
  286102
  270120
  293023
  111805
  333569
  336175
  327864
  291028
  250507
  332785
  319940
  323945
  290488
GH17
  307547
  303499
  301887
  272524
  285594
GH18
  90677
  312546
  272792
  332711
  291587
  332344
  336348
  133302
  299054
  337215
  282586
  337232
  315432
GH18+CBM18+GH18
  301591
GH20
  323874
  313726
  196790
GH24
  308711
GH25
  300304
GH26
  282084
GH27
  312685
GH28
  295719
  273404
  273745
  332832
  332958
  23957
  283484
  256323
  298113
  308795
GH30
  58695
GH31
  32749
  298310
  322802
  290492
  291429
  290637
  288654
GH32
  329999
  298143
  293429
  279301
  289875
GH33
  270057
  322055
GH35
  282677
  310245
  305994
  284977
  294795
GH36
  326488
  316655
  303882
GH37
  285730
GH38
  4147
GH43
  332092
  324398
  276350
  276869
  292820
  286165
  318313
  287694
GH43+CBM91
  321129
  290663
GH47
  277563
  297229
  241226
  279724
  322221
  32370
GH49
  304255
GH51
  276575
  73651
  315850
GH53
  290382
GH54+CBM42
  334791
GH55
  296584
  297300
  285367
GH55+CBM50
  337220
  327457
GH62
  327739
GH63
  323916
GH64
  289262
GH65
  62377
GH67
  207680
GH71
  278235
  333411
  334838
GH71+CBM24+CBM24
  331349
GH71+CBM24+CBM24+CBM24
  329058
GH71+CBM24+CBM24+CBM24+CBM24
  328750
GH72
  277275
  276784
  289002
GH72+CBM43
  300842
  287745
  333873
GH75
  301651
  146075
GH76
  322560
  214522
  318730
  279573
  283560
  311668
  322322
GH78
  332836
  276127
  274995
  272391
  334854
  75712
GH79
  336388
  332551
GH81
  180969
GH84
  284410
GH88
  335726
GH92
  228255
  89977
  318911
  271557
GH93
  300822
  23084
  289615
GH93+CBMnc
  18901
GH95
  272668
GH105
  296792
GH114
  301673
  5017
GH125
  322463
GH128
  282235
GH131
  276475
GH132
  282745
  57142
GH134
  272071
  293899
  313973
  314345
GH135
  269684
  284417
GH146
  332553
GH154
  300233
GH162
  306762
GH184
  35820
GHnc
  314482
  277625
  288173
  309309
GHnc+CBM50
  318169
GT1
  328031
  336088
  330954
  276159
  298105
  241521
  111629
  319276
  320928
  285771
  305235
  279337
GT2
  334093
  279781
  274189
  284014
  300512
  286490
  100367
  275007
  269942
  300966
  332240
  285041
  276918
  330155
  323010
  276088
  269437
GT3
  323296
GT4
  286880
  318612
  290350
  302200
  327786
  290401
  278727
GT8
  290698
  323141
  301195
  327885
  1414
GT15
  317874
  83867
  271873
  304628
  275137
GT20
  296254
  337446
  335050
  269092
  303090
GT21
  301739
GT22
  61532
  281576
  285985
  277535
GT24
  15058
GT31
  320862
  170006
GT32
  292915
  332867
  290457
  273809
  321432
  168064
  204614
  288723
  302921
  296344
  329791
GT33
  310950
GT34
  321314
  276422
GT35
  274565
GT39
  2238
  291747
  153243
GT41
  146453
GT48
  285592
GT50
  291292
GT57
  288953
  101594
GT58
  271015
GT59
  323160
GT62
  280763
  314480
  269864
GT66
  293837
GT69
  324613
  287861
GT71
  327192
  271315
  100403
GT76
  295967
GT90
  291029
  336271
  277359
  320228
GT90+GT8
  323272
GTnc
  300950
  279616
  314028
  282251
  284960
  331759
  300952
  301187
  294656
  301578
  272807
PL1
  327872
  87825
  291695
  327876
PL3
  192591
PL4
  282932
  326903
PL20
  295686
  298442
PL26
  302339
CE4
  328879
  326921
CE5
  294406
  310205
  61432
  300709
  305402
  329048
CE8
  288915
  295720
CE8+CE8+CE8+CE8
  334995
CE9
  287574
CE12
  326363
  247197
CE16
  296699
  278161
CEnc
  141874
  159555
AA1
  295516
  281885
  319762
  334061
  332084
  329711
  334192
  271257
  318654
AA1+GT90
  324567
AA2
  309523
  277527
  285193
AA3
  328462
  298449
  172880
  305358
  109690
  287692
  331746
  282583
  299099
  327917
  160288
  335202
  287008
  287571
  271990
  333794
  296841
  272501
  335880
  284762
  323646
  336903
  287739
  272857
  324272
AA6
  323834
AA8
  296315
AA9
  284291
  240006
  80305
AA9+CBM1
  296785
AA11
  327158
  275797
  299835
  326950
  331785
AA13
  295797
AA13+CBM20
  274699
AA14
  305487
AA16
  310012
CBM1+GH5
  313256
CBM18+CBM18+CBM18+GH18
  327458
CBM18+CBM18+GH18
  336073
  334523
  334225
  332969
  333263
CBM18+CE4+CBM18
  102498
CBM18+GH16
  308201
CBM18+GH18
  303637
  329313
CBM21
  286279
CBM32+AA5
  294896
  294846
CBM35
  331847
CBM48
  306954
  297670
CBM48+GH13
  271785
CBM50
  313001
  330412
CBM50+CBM18
  332224
  322157
  332433
  136526
CBM50+CBM18+GH18
  322980
  337695
CBM50+CBM50
  334521
  332343
CBM50+CBM50+CBM18+GH18
  290738
  328505
  317099
CBM50+CBM50+CBM50
  337692
  303642
  290732
  309482
  312837
  328217
CBM50+CBM50+CBM50+CBM50
  336067
CBM50+CBM50+CBM50+CBM50+CBM50
  334219
CBM63
  312181
CBM87+CE18
  269696